2341083.3 (emmamglass/ProbioticsAndWomensHealth): Ubiquinone and other terpenoid-quinone biosynthesis
Organism: Mycobacterium innocens
29 reactions and 66 genes.
The model file names no subsystems; reactions are grouped by the subsystem or pathway that their identifiers have in BiGG, VMH, KEGG or MetaCyc, so a group may be only a fragment of its pathway.
Gene identifiers with a prefix, such as dein:DAAJ005_08940, appear to be sequence matches in KEGG and can belong to other species.

reaction | equation | compartment | EC | gene rule | PMID
rxn06831_c: S-Adenosyl-L-Methione:Demethylmenaquinone Methyltransferase | 2dmmq7 + S-Adenosyl-L-methionine ⇌ S-Adenosyl-homocysteine + H+ + mql7 | cytosol | 2.1.1.163 | dein:DAAJ005_08940 or noz:DMB37_36850 or cfl:Cfla_3576 or now:GBF35_28745 or mba:Mbar_A0008 or mma:MM_2332 or mkn:MKAN_18830 or stp:Strop_2301 or mchi:AN480_12895 or tni:TVNIR_2848 or scx:AS200_01630 or lyd:D7I47_09510 or kit:CFP65_4471 or mbak:MSBR3_0525 or nii:Nit79A3_2688 | -
rxn15783_c: R08774 | S-Adenosyl-L-methionine + 2-Polyprenyl-6-methoxy-1,4-benzoquinone ⇌ 2-Polyprenyl-3-methyl-6-methoxy-1,4-benzoquinone + S-Adenosyl-homocysteine + H+ | cytosol | 2.1.1.201 | dein:DAAJ005_08940 or noz:DMB37_36850 or cfl:Cfla_3576 or now:GBF35_28745 or mba:Mbar_A0008 or mma:MM_2332 or mkn:MKAN_18830 or stp:Strop_2301 or mchi:AN480_12895 or tni:TVNIR_2848 or scx:AS200_01630 or lyd:D7I47_09510 or kit:CFP65_4471 or mbak:MSBR3_0525 or nii:Nit79A3_2688 | -
rxn16584_c: S-adenosyl-L-methione:demethylmenaquinol methyltransferase | Demethylmenaquinol + S-Adenosyl-L-methionine ⇌ S-Adenosyl-homocysteine + H+ + Menaquinol | cytosol | 2.1.1.163 | dein:DAAJ005_08940 or noz:DMB37_36850 or cfl:Cfla_3576 or now:GBF35_28745 or mba:Mbar_A0008 or mma:MM_2332 or mkn:MKAN_18830 or stp:Strop_2301 or mchi:AN480_12895 or tni:TVNIR_2848 or scx:AS200_01630 or lyd:D7I47_09510 or kit:CFP65_4471 or mbak:MSBR3_0525 or nii:Nit79A3_2688 | -
rxn32357_c: R05614 | 2-Octaprenyl-3-methyl-5-hydroxy-6-methoxy-1,4-benzoquinone + S-Adenosyl-L-methionine ⇌ Ubiquinone-8 + S-Adenosyl-homocysteine + 3 H+ | cytosol | 2.1.1.64 | fib:A6C57_14080 or dma:DMR_39330 or hyr:BSY239_1124 or azd:CDA09_17595 or mkn:MKAN_08760 or ccha:ELD05_13575 or mtw:CQW49_20520 or sus:Acid_7436 or chn:A605_06570 or alus:STSP2_02824 or opr:Ocepr_0155 or clc:Calla_2335 or amr:AM1_5013 or byi:BYI23_C011930 or kfl:Kfla_2724 | -
rxn03395_c: S-Adenosyl-L-Methionine:3-(All-Trans-Octaprenyl)Benzene-1,2-Diol 2-O-Methyltransferase | 2-Octaprenyl-6-hydroxyphenol + S-Adenosyl-L-methionine ⇌ 2-Octaprenyl-6-methoxyphenol + S-Adenosyl-homocysteine + H+ | cytosol | 2.1.1.222 | fib:A6C57_14080 or dma:DMR_39330 or hyr:BSY239_1124 or azd:CDA09_17595 or mkn:MKAN_08760 or ccha:ELD05_13575 or mtw:CQW49_20520 or sus:Acid_7436 or chn:A605_06570 or alus:STSP2_02824 or opr:Ocepr_0155 or clc:Calla_2335 or amr:AM1_5013 or byi:BYI23_C011930 or kfl:Kfla_2724 | -
rxn33220_c: S-Adenosyl-L-Methionine:3-Polyprenylcatechol 1-O-Methyltransferase; | 3-Polyprenylcatechol + S-Adenosyl-L-methionine ⇌ 2-Polyprenyl-6-methoxyphenol + S-Adenosyl-homocysteine + H+ | cytosol | 2.1.1.-, 2.1.1.222 | fib:A6C57_14080 or dma:DMR_39330 or hyr:BSY239_1124 or azd:CDA09_17595 or mkn:MKAN_08760 or ccha:ELD05_13575 or mtw:CQW49_20520 or sus:Acid_7436 or chn:A605_06570 or alus:STSP2_02824 or opr:Ocepr_0155 or clc:Calla_2335 or amr:AM1_5013 or byi:BYI23_C011930 or kfl:Kfla_2724 | -
rxn15785_c: R08781 | 2-Polyprenyl-3-methyl-5-hydroxy-6-methoxy-1,4-benzoquinone + S-Adenosyl-L-methionine ⇌ S-Adenosyl-homocysteine + Q | cytosol | 2.1.1.114, 2.1.1.64 | fib:A6C57_14080 or dma:DMR_39330 or hyr:BSY239_1124 or azd:CDA09_17595 or mkn:MKAN_08760 or ccha:ELD05_13575 or mtw:CQW49_20520 or sus:Acid_7436 or chn:A605_06570 or alus:STSP2_02824 or opr:Ocepr_0155 or clc:Calla_2335 or amr:AM1_5013 or byi:BYI23_C011930 or kfl:Kfla_2724 | -
rxn15782_c: R08773 | O2 + 2-Polyprenyl-6-methoxyphenol ⇌ 2-Polyprenyl-6-methoxy-1,4-benzoquinone + H2O | cytosol | 1.14.13.- | salo:EF888_01150 | -
rxn11156_c: Nadh:Menaquinone Oxidoreductase | mql7 + NADH + H+ ⇌ Menaquinol + NAD | cytosol | 1.6.5.2 | mnv:MNVI_18350 or emg:BBD33_11400 or mez:Mtc_0686 or mkn:MKAN_23540 or dat:HRM2_16600 | -
rxn03397_c | 2-Octaprenyl-6-methoxy-1,4-benzoquinone + S-Adenosyl-L-methionine → 2-Octaprenyl-3-methyl-6-methoxy-1,4-benzoquinone + S-Adenosyl-homocysteine + H+ | cytosol | 2.1.1.201 | dein:DAAJ005_08940 or noz:DMB37_36850 or cfl:Cfla_3576 or now:GBF35_28745 or mba:Mbar_A0008 or mma:MM_2332 or mkn:MKAN_18830 or stp:Strop_2301 or mchi:AN480_12895 or tni:TVNIR_2848 or scx:AS200_01630 or lyd:D7I47_09510 or kit:CFP65_4471 or mbak:MSBR3_0525 or nii:Nit79A3_2688 | -
rxn37937_c: Tyrosine Transaminase | L-Tyrosine + 2-Oxoglutarate ⇌ p-hydroxyphenylpyruvate + L-Glutamate | cytosol | 2.6.1.1, 2.6.1.5, 2.6.1.57 | mkn:MKAN_13980 or dein:DAAJ005_14365 or mkn:MKAN_20230 or mkn:MKAN_27850 or mkn:MKAN_19890 or mkn:MKAN_03255 | -
rxn00965_c: 4-Hydroxybenzoyl-CoA hydrolase | 4-Hydroxybenzoyl-CoA + H2O → 4-Hydroxybenzoate + CoA + H+ | cytosol | 3.1.2.23 | papi:SG18_00500 | -
rxn03893_c: All-Trans-Octaprenyl-Diphosphate:4-Hydroxybenzoate 3-Octaprenyltransferase | 4-Hydroxybenzoate + Farnesylfarnesylgeraniol → 3-Octaprenyl-4-hydroxybenzoate + PPi + H+ | cytosol | 2.5.1.-, 2.5.1.39 | mkn:MKAN_28450 | -
rxn11643_c: Polyisopentenylpyrolinate:4-hydroxybenzoate nonaprenyltransferase | Polyprenyl diphosphate + 4-Hydroxybenzoate ⇌ 4-Hydroxy-3-polyprenylbenzoate + PPi + H+ | cytosol | 2.5.1.-, 2.5.1.39 | mkn:MKAN_28450 | -
rxn19940_c: Menf | Chorismate ⇌ Isochorismate | cytosol | 5.4.4.2, 5.4.99.6 | mkn:MKAN_21645 | -
rxn17648_c: Sephchc Synthase | 2-Oxoglutarate + H+ + Isochorismate → CO2 + 2-Succinyl-5-enolpyruvyl-6-hydroxy-3-cyclohexene-1-carboxylate | cytosol | 2.2.1.9 | mkn:MKAN_18815 | -
rxn25492_c: 5-Enolpyruvoyl-6-Hydroxy-2-Succinylcyclohex-3-Ene-1-Carboxylate Pyruvate-Lyase [(1R,6R)-6-Hydroxy-2-Succinylcyclohexa-2,4-Diene-1-Carboxylate-Forming] | 2-Succinyl-5-enolpyruvyl-6-hydroxy-3-cyclohexene-1-carboxylate → Pyruvate + SHCHC | cytosol | 4.2.99.20 | lpil:LIP_2424 | -
rxn20471_c: (1R,6R)-6-hydroxy-2-succinylcyclohexa-2,4-diene-1-carboxylate hydrolyase (2-succinylbenzoate-forming) | SHCHC → Succinylbenzoate + H2O | cytosol | 4.2.1.113 | mli:MULP_00927 or mkn:MKAN_18805 | -
rxn02831_c: O-Succinylbenzoate:CoA ligase (AMP-forming) | Succinylbenzoate + ATP + CoA → Succinylbenzoyl-CoA + PPi + AMP + H+ | cytosol | 6.2.1.26 | mkn:MKAN_18750 | -
rxn32673_c: Naphthoate Synthase | H+ + Succinylbenzoyl-CoA ⇌ H2O + 1,4-Dihydroxy-2-naphthoyl-CoA | cytosol | 4.1.3.36 | mkn:MKAN_18785 | -
rxn25494_c: 1,4-dihydroxy-2-naphthoyl-CoA hydrolase | 1,4-Dihydroxy-2-naphthoyl-CoA + H2O → CoA + H+ + 1-4-Dihydroxy-2-naphthoate | cytosol | 3.1.2.28 | mkn:MKAN_00435 or ssia:A7J05_05940 | -
rxn04673_c: rxn04673 | 1-4-Dihydroxy-2-naphthoate + Phytyl diphosphate → Demethylphylloquinone + CO2 + PPi + 2 H+ | cytosol | 2.5.1.- | mkn:MKAN_18705 | -
rxn04674_c: rxn04674 | Demethylphylloquinone + S-Adenosyl-L-methionine → Vitamin K1 + S-Adenosyl-homocysteine + H+ | cytosol | 2.1.1.163 | dein:DAAJ005_08940 or noz:DMB37_36850 or cfl:Cfla_3576 or now:GBF35_28745 or mba:Mbar_A0008 or mma:MM_2332 or mkn:MKAN_18830 or stp:Strop_2301 or mchi:AN480_12895 or tni:TVNIR_2848 or scx:AS200_01630 or lyd:D7I47_09510 or kit:CFP65_4471 or mbak:MSBR3_0525 or nii:Nit79A3_2688 | -
rxn23797_c: R07501 | 2-Methyl-6-phytylquinol + S-Adenosyl-L-methionine → 2,3-Dimethyl-5-phytylquinol + S-Adenosyl-homocysteine + H+ | cytosol | 2.1.1.-, 2.1.1.295 | syi:SB49_00195 or fmr:Fuma_01242 | -
rxn23798_c: R07502 | 2,3-Dimethyl-5-phytylquinol → gamma-Tocopherol | cytosol | 5.5.1.24 | mkn:MKAN_03880 | -
rxn27334_c: S-adenosyl-L-methionine:gamma-tocopherol 5-O-methyltransferase | gamma-Tocopherol + S-Adenosyl-L-methionine → Vitamin E + S-Adenosyl-homocysteine + H+ | cytosol | 2.1.1.95 | alo:CRK55118 or moc:BB934_00915 or cman:A9D14_18045 or spht:K426_22279 or sphb:EP837_02656 or lbo:LBWT_42280 or cig:E7741_08695 or ery:CP97_05405 | -
rxn23799_c: R07503 | 2-Methyl-6-phytylquinol → delta-Tocopherol | cytosol | - | mkn:MKAN_03880 | -
rxn23800_c: RXN-2562 | delta-Tocopherol + S-Adenosyl-L-methionine → beta-Tocopherol + S-Adenosyl-homocysteine + H+ | cytosol | 2.1.1.95 | alo:CRK55118 or moc:BB934_00915 or cman:A9D14_18045 or spht:K426_22279 or sphb:EP837_02656 or lbo:LBWT_42280 or cig:E7741_08695 or ery:CP97_05405 | -
rxn00966_c: chorismate pyruvate-lyase (4-hydroxybenzoate-forming) | Chorismate → Pyruvate + 4-Hydroxybenzoate | cytosol | 4.1.3.40 | mkn:MKAN_23935 | -

Genes: mnv:MNVI_18350, emg:BBD33_11400, mez:Mtc_0686, mkn:MKAN_23540, dat:HRM2_16600, dein:DAAJ005_08940, noz:DMB37_36850, cfl:Cfla_3576, now:GBF35_28745, mba:Mbar_A0008, mma:MM_2332, mkn:MKAN_18830, stp:Strop_2301, mchi:AN480_12895, tni:TVNIR_2848, scx:AS200_01630, lyd:D7I47_09510, kit:CFP65_4471, mbak:MSBR3_0525, nii:Nit79A3_2688, mkn:MKAN_13980, dein:DAAJ005_14365, mkn:MKAN_20230, mkn:MKAN_27850, mkn:MKAN_19890, mkn:MKAN_03255, mli:MULP_00927, mkn:MKAN_18805, papi:SG18_00500, fib:A6C57_14080, dma:DMR_39330, hyr:BSY239_1124, azd:CDA09_17595, mkn:MKAN_08760, ccha:ELD05_13575, mtw:CQW49_20520, sus:Acid_7436, chn:A605_06570, alus:STSP2_02824, opr:Ocepr_0155, clc:Calla_2335, amr:AM1_5013, byi:BYI23_C011930, kfl:Kfla_2724, alo:CRK55118, moc:BB934_00915, cman:A9D14_18045, spht:K426_22279, sphb:EP837_02656, lbo:LBWT_42280, cig:E7741_08695, ery:CP97_05405, mkn:MKAN_21645, syi:SB49_00195, fmr:Fuma_01242, mkn:MKAN_18705, mkn:MKAN_00435, ssia:A7J05_05940, mkn:MKAN_03880, mkn:MKAN_23935, mkn:MKAN_18750, mkn:MKAN_18785, lpil:LIP_2424, mkn:MKAN_18815, mkn:MKAN_28450, salo:EF888_01150